Organism: Avicennia marina
Source: MapMan bin assignment (PLAZA 5.0)

Cysteine proteinase (3):
MSTRG.14045, MSTRG.1676, MSTRG.25938

Metacaspase-like regulator (6):
MSTRG.27240, MSTRG.16589, MSTRG.27802, MSTRG.16591, MSTRG.8856, MSTRG.16590

Metacaspase-like regulator (2):
MSTRG.26200, MSTRG.7099

Cysteine protease (1):
MSTRG.24513

MapMan bin: Multi-process regulation > Programmed Cell Death (PCD) system > vacuole-mediated cell death
Identifier: 27.2.4
Parent bin: Multi-process regulation > Programmed Cell Death (PCD) system
Child terms with annotated genes: Multi-process regulation > Programmed Cell Death (PCD) system > vacuole-mediated cell death > cysteine proteinase (VPE) (3); Multi-process regulation > Programmed Cell Death (PCD) system > vacuole-mediated cell death > metacaspase-like regulator (MCP1) (6); Multi-process regulation > Programmed Cell Death (PCD) system > vacuole-mediated cell death > metacaspase-like regulator (MCP2) (2); Multi-process regulation > Programmed Cell Death (PCD) system > vacuole-mediated cell death > cysteine protease (XCP) (1)
